Creatine biosynthesis in Indicator maculatus

Class: Amine and polyamine biosynthesis. Proteins placed by automatic annotation (unreviewed entries).

Sub-pathway: creatine from L-arginine and glycine
Step 1 of 2: glycine amidinotransferase (EC 2.1.4.1). Genes: Gatm (INDMAC_R08843, A0A7L1GGI5)
  L-arginine + glycine = guanidinoacetate + L-ornithine [RHEA:13201]
